A KEGG organism pathway
Organism: Alkalimarinus sediminis (Prokaryotes > Bacteria > other Gammaproteobacteria > Alkalimarinus)
Projected from a reference pathway through KEGG orthologs, so not all of it need apply to this organism.

Interactions and regulation (reference wiring, genes placed by orthology):
NNL22_09180 [cheA]/NNL22_09295 [cheA] activates cheY/NNL22_09300 [cheY], NNL22_09175 [cheB]/NNL22_09275 [cheB] and NNL22_04830 [cheV]/NNL22_05030 [cheV] by phosphorylation.
NNL22_09175 [cheB]/NNL22_09275 [cheB] activates and inhibits NNL22_01655 [mcp] group (NNL22_01655 [mcp], NNL22_09310 [mcp], NNL22_11050 [mcp], NNL22_12345 [mcp]) by demethylation.
NNL22_01655 [mcp] group activates the complex of NNL22_09145 [cheW]/NNL22_09150 [cheW]/NNL22_09290 [cheW] + NNL22_09180 [cheA]/NNL22_09295 [cheA].
cheY/NNL22_09300 [cheY] acts indirectly on the complex of fliN + fliM + fliG.
The complex of fliN + fliM + fliG acts indirectly on the complex of pomA group (pomA, motA, NNL22_00155 [motA], NNL22_08545 [motA], NNL22_09170 [motA]) + motD group (motD, motB, NNL22_00160 [motB], NNL22_08550 [motB], NNL22_12375 [motB]).
cheD activates NNL22_01655 [mcp] group.
NNL22_05035 [cheR]/NNL22_09285 [cheR] activates and inhibits NNL22_01655 [mcp] group by methylation.
NNL22_09185 [cheZ] inhibits cheY/NNL22_09300 [cheY] by dephosphorylation.
fliN inhibits cheY/NNL22_09300 [cheY] by dephosphorylation.

Genes:
NNL22_01655: methyl-accepting chemotaxis protein [K03406]
NNL22_09310: methyl-accepting chemotaxis protein [K03406]
NNL22_11050: methyl-accepting chemotaxis protein [K03406]
NNL22_12345: methyl-accepting chemotaxis protein [K03406]
NNL22_09180: chemotaxis protein CheA [K03407; EC 2.7.13.3]
NNL22_09295: chemotaxis protein CheA [K03407; EC 2.7.13.3]
NNL22_09145: chemotaxis protein CheW [K03408]
NNL22_09150: chemotaxis protein CheW [K03408]
NNL22_09290: chemotaxis protein CheW [K03408]
cheY (NNL22_09190): chemotaxis response regulator CheY [K03413]
NNL22_09300: response regulator [K03413]
NNL22_09185: protein phosphatase CheZ [K03414]
NNL22_09175: chemotaxis response regulator protein-glutamate methylesterase [K03412; EC 3.1.1.61, 3.5.1.44]
NNL22_09275: chemotaxis response regulator protein-glutamate methylesterase [K03412; EC 3.1.1.61, 3.5.1.44]
NNL22_04830: chemotaxis protein CheV [K03415]
NNL22_05030: chemotaxis protein CheV [K03415]
cheD (NNL22_09280): chemoreceptor glutamine deamidase CheD [K03411; EC 3.5.1.44]
NNL22_05035: protein-glutamate O-methyltransferase CheR [K00575; EC 2.1.1.80]
NNL22_09285: protein-glutamate O-methyltransferase [K00575; EC 2.1.1.80]
fliG (NNL22_09330): flagellar motor switch protein FliG [K02410]
fliM (NNL22_09245): flagellar motor switch protein FliM [K02416]
fliN (NNL22_09240): flagellar motor switch protein FliN [K02417]
NNL22_00155: MotA/TolQ/ExbB proton channel family protein [K02556]
NNL22_08545: MotA/TolQ/ExbB proton channel family protein [K02556]
NNL22_09170: flagellar motor protein [K02556]
pomA (NNL22_12380): flagellar motor protein PomA [K02556]
motA (NNL22_13875): flagellar motor stator protein MotA [K02556]
NNL22_00160: OmpA family protein [K02557]
NNL22_08550: OmpA family protein [K02557]
motD (NNL22_09165): flagellar motor protein MotD [K02557]
NNL22_12375: flagellar motor protein MotB [K02557]
motB (NNL22_13870): flagellar motor protein MotB [K02557]

Compounds on the reference map, across all species:
L-Aspartate; Dipeptide; D-Ribose; D-Galactose; Maltose; Serine

Name of this pathway: Bacterial chemotaxis - Alkalimarinus sediminis
KEGG pathway asem02030
Class: Cellular Processes > Cell motility

Chemotaxis is the process by which cells sense chemical gradients in their environment and then move towards more favorable conditions. In chemotaxis, events at the receptors control autophosphorylation of the CheA histidine kinase, and the phosphohistidine is the substrate for the response regulator CheY, which catalyzes the transfer of the phosphoryl group to a conserved aspartate. The resulting CheY-P can interact with the switch mechanism in the motor. This interaction causes a change in behavior, such as in direction or speed of rotation of flagella.

Related pathways:
Flagellar assembly
